Coenzyme A biosynthesis in Faucicola osloensis

Class: Cofactor biosynthesis. Proteins placed by automatic annotation (unreviewed entries).

Sub-pathway: CoA from (R)-pantothenate
Step 1 of 5: pantothenate kinase (EC 2.7.1.33). Genes: coaX (NCTC10465_00629, A0A120KQV3)
  (R)-pantothenate + ATP = (R)-4'-phosphopantothenate + ADP + H(+) [RHEA:16373]
Step 3 of 5: phosphopantothenoylcysteine decarboxylase (EC 4.1.1.36); phosphopantothenate--cysteine ligase (CTP) (EC 6.3.2.5). Genes: coaBC (NCTC10465_00616, A0A378Q7Z7)
  N-[(R)-4-phosphopantothenoyl]-L-cysteine + H(+) = (R)-4'-phosphopantetheine + CO2 [RHEA:16793]
  (R)-4'-phosphopantothenate + L-cysteine + CTP = N-[(R)-4-phosphopantothenoyl]-L-cysteine + CMP + diphosphate + H(+) [RHEA:19397]
Step 4 of 5: pantetheine-phosphate adenylyltransferase (EC 2.7.7.3). Genes: coaD (NCTC10465_01667, A0A378QBU5)
  (R)-4'-phosphopantetheine + ATP + H(+) = 3'-dephospho-CoA + diphosphate [RHEA:19801]
Step 5 of 5: dephospho-CoA kinase (EC 2.7.1.24). Genes: coaE (NCTC10465_00320, A0A378Q7B2)
  3'-dephospho-CoA + ATP = ADP + CoA + H(+) [RHEA:18245]
